Organism: Kocuria rhizophila DC2201, genome GCF_000010285.1 (Actinomycetota); 11 of 21 orthologous groups of one pathway present.

- TufA, Translation elongation factor EF-Tu, a GTPase (COG0050): KRH_RS02965 (WP_012397687.1, 396 aa)
- Pth, Peptidyl-tRNA hydrolase (COG0193; EC 3.1.1.29): KRH_RS08460 (WP_041297389.1, 195 aa)
- PrfA, Protein chain release factor RF1 (COG0216): KRH_RS04680 (WP_012398036.1, 369 aa)
- Efp, Translation elongation factor P (EF-P)/translation initiation factor 5A (eIF-5A) (COG0231): KRH_RS06555 (WP_012398407.1, 187 aa)
- Tsf, Translation elongation factor EF-Ts (COG0264): KRH_RS07995 (WP_012398692.1, 276 aa)
- InfC, Translation initiation factor IF-3 (COG0290): KRH_RS07715 (WP_105590506.1, 331 aa)
- InfA, Translation initiation factor IF-1 (COG0361): KRH_RS03090 (WP_012397711.1, 73 aa)
- FusA, Translation elongation factor EF-G, a GTPase (COG0480): KRH_RS02960 (WP_012397686.1, 704 aa)
- InfB, Translation initiation factor IF-2, a GTPase (COG0532): KRH_RS07895 (WP_012398672.1, 967 aa)
- PrfB, Protein chain release factor PrfB (COG1186): KRH_RS04510 (WP_012398002.1, 372 aa)
- SelB, Selenocysteine-specific translation elongation factor SelB (COG3276): KRH_RS03785 (WP_012397852.1, 595 aa)
Not found in this genome: SUI1 (COG0023), SUI2 (COG1093), GCD2 (COG1184), eRF1 (COG1503), GCD7 (COG1601), TIF6 (COG1976), EFB1 (COG2092), PrfC (COG4108), TEF1 (COG5256), GCD11 (COG5257)

Pathway or system: Translation factors.
